IMP biosynthesis via salvage pathway in Populus trichocarpa

Class: Purine metabolism. Proteins placed by automatic annotation (unreviewed entries).

Sub-pathway: IMP from AMP
Step 1 of 1: AMP deaminase (EC 3.5.4.6). Genes: POPTR_016G119300 (B9IGC1), POPTR_010G034800 (A0A2K1YN97), POPTR_006G102000 (A0A2K1ZZX8)
  AMP + H2O + H(+) = IMP + NH4(+) [RHEA:14777]

Sub-pathway: IMP from hypoxanthine
Step 1 of 1: hypoxanthine phosphoribosyltransferase (EC 2.4.2.8). Genes: A9PD32
  IMP + diphosphate = hypoxanthine + 5-phospho-alpha-D-ribose 1-diphosphate [RHEA:17973]

Not placed at a step:
Other members. Genes: POPTR_005G198400 (A0A2K2AJC1)
